Base excision repair - Metamycoplasma faucium
KEGG pathway mfau03410
Organism: Metamycoplasma faucium (Prokaryotes > Bacteria > Mycoplasmatota > Metamycoplasma)
Genes are placed on KEGG's reference pathway by orthology. The organism may not use every step.
Only part of this genome's gene assignments is listed here.
Class: Genetic Information Processing > Replication and repair

Genes:
- LQ356_03375: deoxyribonuclease IV [K01151; EC 3.1.21.2]
- ligA (LQ356_03425): DNA ligase (NAD+) [K01972; EC 6.5.1.2]
- mutM (LQ356_00275): formamidopyrimidine-DNA glycosylase [K10563; EC 3.2.2.23, 4.2.99.18]
